# Protein homeostasis > protein quality control > cytosolic  Hsp70 chaperone system > nucleotide exchange factor (BAG)

Organism: Amborella trichopoda
Source: MapMan bin assignment (PLAZA 5.0)

Genes assigned to this bin (4):
- ATR0122G031
- ATR0681G253
- ATR0757G013
- ATR1098G118

Identifier: 19.1.5.4
Parent bin: Protein homeostasis > protein quality control > cytosolic  Hsp70 chaperone system
